Organism: Halalkalibacter okhensis. Proteins placed by automatic annotation (unreviewed entries).

Member: N-acetylglucosaminyldiphosphoundecaprenol N-acetyl-beta-D-mannosaminyltransferase (EC 2.4.1.187). Genes: LQ50_14245 (A0A0B0IIU5)
  UDP-N-acetyl-alpha-D-mannosamine + N-acetyl-alpha-D-glucosaminyl-di-trans,octa-cis-undecaprenyl diphosphate = N-acetyl-beta-D-mannosaminyl-(1->4)-N-acetyl-alpha-D-glucosaminyl di-trans,octa-cis-undecaprenyl diphosphate + UDP + H(+) [RHEA:16053]

Pathway: teichoic acid biosynthesis (cell wall biogenesis) in Halalkalibacter okhensis.
